Tetrahydrofolylpolyglutamate biosynthesis in Psilopogon haemacephalus

Class: Cofactor biosynthesis. Proteins placed by automatic annotation (unreviewed entries).

Member: tetrahydrofolate synthase (EC 6.3.2.17). Genes: Fpgs (PSIHAE_R01966, A0A7K9CMY0)
  (6S)-5,6,7,8-tetrahydrofolyl-(gamma-L-Glu)(n) + L-glutamate + ATP = (6S)-5,6,7,8-tetrahydrofolyl-(gamma-L-Glu)(n+1) + ADP + phosphate + H(+) [RHEA:10580]
